Valine, leucine, and isoleucine metabolism in Limnoraphis robusta CS 951
Subsystem of EMBL GEMs Limnoraphis robusta CS 951, a genome-scale metabolic model of Limnoraphis robusta CS 951. It holds 18 reactions and 18 genes.
The model file names no subsystems; reactions are grouped by the subsystem or pathway that their identifiers have in BiGG, VMH, KEGG or MetaCyc, so a group may be only a fragment of its pathway.

1. Dihydroxy-acid dehydratase (2,3-dihydroxy-3-methylbutanoate), EC 4.2.1.9
   (R)-2,3-Dihydroxy-3-methylbutanoate => 3-Methyl-2-oxobutanoate + H2O  (cytosol)
   Genes: WP_046278953.1 or WP_082172474.1

2. 2-isopropylmalate synthase, EC 2.3.3.13
   3-Methyl-2-oxobutanoate + Acetyl-CoA + H2O => 3-Carboxy-3-hydroxy-4-methylpentanoate + CoA + H+  (cytosol)
   Genes: WP_046277237.1 or WP_046280826.1 or WP_046281746.1

3. 2-isopropylmalate hydratase, EC 4.2.1.33
   2-Isopropylmaleate + H2O <=> 3-Carboxy-3-hydroxy-4-methylpentanoate  (cytosol)
   Genes: WP_046276437.1 and WP_046276438.1

4. Valine dehydrogenase, EC 1.4.1.23, 1.4.1.9
   H2O + NAD+ + L-Valine <=> 3-Methyl-2-oxobutanoate + H+ + NADH + Ammonium  (cytosol)
   Genes: WP_046277559.1

5. Valine transaminase, EC 2.6.1.6
   2-Oxoglutarate + L-Valine <=> 3-Methyl-2-oxobutanoate + L-Glutamate  (cytosol)
   Genes: WP_046277696.1

6. Valine-pyruvate aminotransferase, EC 2.6.1.66
   3-Methyl-2-oxobutanoate + L-Alanine => Pyruvate + L-Valine  (cytosol)
   Genes: WP_046277006.1

7. 2-aceto-2-hydroxybutanoate synthase, EC 2.2.1.6
   2-Oxobutanoate + H+ + Pyruvate => (S)-2-Aceto-2-hydroxybutanoate + CO2  (cytosol)
   Genes: (WP_046276768.1 and WP_046277558.1) or (WP_046276768.1 and WP_046279330.1 and WP_046280759.1)

8. Ketol-acid reductoisomerase (2-Acetolactate), EC 1.1.1.86
   (S)-2-Aceto-2-hydroxybutanoate + H+ + NADPH <=> (R)-2,3-Dihydroxy-3-methylpentanoate + NADP+  (cytosol)
   Genes: WP_046281897.1

9. Dihydroxy-acid dehydratase (2,3-dihydroxy-3-methylpentanoate), EC 4.2.1.9
   (R)-2,3-Dihydroxy-3-methylpentanoate => (S)-3-Methyl-2-oxopentanoate + H2O  (cytosol)
   Genes: WP_046278953.1 or WP_082172474.1

10. Isoleucine transaminase, EC 2.6.1.42
   2-Oxoglutarate + L-Isoleucine <=> (S)-3-Methyl-2-oxopentanoate + L-Glutamate  (cytosol)
   Genes: WP_046277696.1

11. Leucine transaminase, EC 2.6.1.67
   2-Oxoglutarate + L-Leucine <=> 4-Methyl-2-oxopentanoate + L-Glutamate  (cytosol)
   Genes: WP_046277696.1

12. L leucine dehydrogenase, EC 1.4.1.9
   H2O + L-Leucine + NAD+ <=> 4-Methyl-2-oxopentanoate + H+ + NADH + Ammonium  (cytosol)
   Genes: WP_046277559.1

13. Acetolactate synthase, EC 2.2.1.6
   H+ + 2 Pyruvate => (S)-2-Acetolactate + CO2  (cytosol)
   Genes: WP_046277558.1 or (WP_046276768.1 and WP_046277558.1) or (WP_046276768.1 and WP_046279330.1 and WP_046280759.1)

14. Ketol-acid reductoisomerase (2,3-dihydroxy-3-methylbutanoate), EC 1.1.1.86
   (R)-2,3-Dihydroxy-3-methylbutanoate + NADP+ <=> (S)-2-Acetolactate + H+ + NADPH  (cytosol)
   Genes: WP_046281897.1

15. 3-isopropylmalate dehydrogenase, EC 1.1.1.85
   3-Carboxy-2-hydroxy-4-methylpentanoate + NAD+ => 3-Carboxy-4-methyl-2-oxopentanoate + H+ + NADH  (cytosol)
   Genes: WP_046281319.1

16. 2-Oxo-4-methyl-3-carboxypentanoate decarboxylation, EC 1.1.1.85
   3-Carboxy-4-methyl-2-oxopentanoate + H+ => 4-Methyl-2-oxopentanoate + CO2  (cytosol)
   Genes: none (spontaneous)

17. 3-isopropylmalate dehydratase, EC 4.2.1.33
   3-Carboxy-2-hydroxy-4-methylpentanoate <=> 2-Isopropylmaleate + H2O  (cytosol)
   Genes: WP_046276437.1 and WP_046276438.1

18. L-threonine deaminase, EC 4.3.1.19
   L-Threonine => 2-Oxobutanoate + Ammonium  (cytosol)
   Genes: WP_046279648.1 or WP_046282305.1

Genes: WP_046276768.1, WP_046277558.1, WP_046279330.1, WP_046280759.1, WP_046278953.1, WP_082172474.1, WP_046277696.1, WP_046281319.1, WP_046276437.1, WP_046276438.1, WP_046277237.1, WP_046280826.1, WP_046281746.1, WP_046281897.1, WP_046277559.1, WP_046279648.1, WP_046282305.1, WP_046277006.1